Organism: Brassica napus
Source: MapMan bin assignment (PLAZA 5.0)

Patterning factor (2):
A05p39780, C05p58820

Patterning factor (4):
A02p01880 A10p24830 C02p06100 C09p63680

Primexine deposition factor (3):
C01p28960, A09p44730, A01p23320

MapMan bin: Cell wall organisation > sporopollenin > exine wall formation
Identifier: 21.8.3
Parent bin: Cell wall organisation > sporopollenin
Child terms with annotated genes: Cell wall organisation > sporopollenin > exine wall formation > exine patterning factor (DEX1) (2); Cell wall organisation > sporopollenin > exine wall formation > exine patterning factor (NEF1) (4); Cell wall organisation > sporopollenin > exine wall formation > primexine deposition factor (NPU) (3)
